Pathway: Fatty acid biosynthesis - Arachidicoccus terrestris
KEGG pathway atee00061
Organism: Arachidicoccus terrestris (Prokaryotes > Bacteria > Bacteroidota > Arachidicoccus)
Projected from a reference pathway through KEGG orthologs, so not all of it need apply to this organism.
Class: Metabolism > Lipid metabolism

Fatty acid biosynthesis, elongation (module M00083, complete in this genome)
1. Acetyl-[acyl-carrier protein] + Malonyl-[acyl-carrier protein] => Acetoacetyl-[acp]. Acetyl-[acyl-carrier protein] + Malonyl-[acyl-carrier protein] <=> Acetoacetyl-[acp] + CO2 + Acyl-carrier protein (R04355, EC 2.3.1.179). Catalysed by 3-oxoacyl-[acyl-carrier-protein] synthase II: fabF (K9M52_08940), fabF (K9M52_17705).
2. Acetoacetyl-[acp] <=> (3R)-3-Hydroxybutanoyl-[acyl-carrier protein]. (3R)-3-Hydroxybutanoyl-[acyl-carrier protein] + NADP+ <=> Acetoacetyl-[acp] + NADPH + H+ (R04533, EC 1.1.1.100). Catalysed by 3-oxoacyl-[acyl-carrier protein] reductase: fabG (K9M52_07140), K9M52_17075, K9M52_17975.
3. (3R)-3-Hydroxybutanoyl-[acyl-carrier protein] <=> But-2-enoyl-[acyl-carrier protein]. (3R)-3-Hydroxybutanoyl-[acyl-carrier protein] <=> But-2-enoyl-[acyl-carrier protein] + H2O (R04428, EC 4.2.1.59). Catalysed by UDP-3-O-[3-hydroxymyristoyl] N-acetylglucosamine deacetylase / 3-hydroxyacyl-[acyl-carrier-protein] dehydratase: K9M52_12535.
4. But-2-enoyl-[acyl-carrier protein] <=> Butyryl-[acp]. Butyryl-[acp] + NAD+ <=> But-2-enoyl-[acyl-carrier protein] + NADH + H+ (R04429, EC 1.3.1.9). Catalysed by enoyl-[acyl-carrier protein] reductase I: K9M52_10580. Alternatively: Butyryl-[acp] + NADP+ <=> But-2-enoyl-[acyl-carrier protein] + NADPH + H+ (R04430, EC 1.3.1.10). Catalysed by enoyl-[acyl-carrier protein] reductase I: K9M52_10580.
5. Butyryl-[acp] + Malonyl-[acyl-carrier protein] => 3-Oxohexanoyl-[acp]. Butyryl-[acp] + Malonyl-[acyl-carrier protein] <=> 3-Oxohexanoyl-[acp] + CO2 + Acyl-carrier protein (R04952, EC 2.3.1.179). Catalysed by 3-oxoacyl-[acyl-carrier-protein] synthase II: fabF.
6. 3-Oxohexanoyl-[acp] <=> (3R)-3-Hydroxyhexanoyl-[acyl-carrier protein]. (3R)-3-Hydroxyhexanoyl-[acyl-carrier protein] + NADP+ <=> 3-Oxohexanoyl-[acp] + NADPH + H+ (R04953, EC 1.1.1.100). Catalysed by 3-oxoacyl-[acyl-carrier protein] reductase: fabG, K9M52_17075, K9M52_17975.
7. (3R)-3-Hydroxyhexanoyl-[acyl-carrier protein] <=> trans-Hex-2-enoyl-[acp]. (3R)-3-Hydroxyhexanoyl-[acyl-carrier protein] <=> trans-Hex-2-enoyl-[acp] + H2O (R04954, EC 4.2.1.59). Catalysed by UDP-3-O-[3-hydroxymyristoyl] N-acetylglucosamine deacetylase / 3-hydroxyacyl-[acyl-carrier-protein] dehydratase: K9M52_12535.
8. trans-Hex-2-enoyl-[acp] <=> Hexanoyl-[acp]. Hexanoyl-[acp] + NAD+ <=> trans-Hex-2-enoyl-[acp] + NADH + H+ (R04955, EC 1.3.1.9). Catalysed by enoyl-[acyl-carrier protein] reductase I: K9M52_10580. Alternatively: Hexanoyl-[acp] + NADP+ <=> trans-Hex-2-enoyl-[acp] + NADPH + H+ (R04956, EC 1.3.1.10). Catalysed by enoyl-[acyl-carrier protein] reductase I: K9M52_10580.
9. Hexanoyl-[acp] + Malonyl-[acyl-carrier protein] => 3-Oxooctanoyl-[acp]. Hexanoyl-[acp] + Malonyl-[acyl-carrier protein] <=> 3-Oxooctanoyl-[acp] + CO2 + Acyl-carrier protein (R04957, EC 2.3.1.179). Catalysed by 3-oxoacyl-[acyl-carrier-protein] synthase II: fabF.
10. 3-Oxooctanoyl-[acp] <=> (3R)-3-Hydroxyoctanoyl-[acyl-carrier protein]. (3R)-3-Hydroxyoctanoyl-[acyl-carrier protein] + NADP+ <=> 3-Oxooctanoyl-[acp] + NADPH + H+ (R04536, EC 1.1.1.100). Catalysed by 3-oxoacyl-[acyl-carrier protein] reductase: fabG, K9M52_17075, K9M52_17975.
11. (3R)-3-Hydroxyoctanoyl-[acyl-carrier protein] <=> trans-Oct-2-enoyl-[acp]. (3R)-3-Hydroxyoctanoyl-[acyl-carrier protein] <=> trans-Oct-2-enoyl-[acp] + H2O (R04537, EC 4.2.1.59). Catalysed by UDP-3-O-[3-hydroxymyristoyl] N-acetylglucosamine deacetylase / 3-hydroxyacyl-[acyl-carrier-protein] dehydratase: K9M52_12535.
12. trans-Oct-2-enoyl-[acp] <=> Octanoyl-[acp]. Octanoyl-[acp] + NAD+ <=> trans-Oct-2-enoyl-[acp] + NADH + H+ (R04958, EC 1.3.1.9). Catalysed by enoyl-[acyl-carrier protein] reductase I: K9M52_10580. Alternatively: Octanoyl-[acp] + NADP+ <=> trans-Oct-2-enoyl-[acp] + NADPH + H+ (R04959, EC 1.3.1.10). Catalysed by enoyl-[acyl-carrier protein] reductase I: K9M52_10580.
13. Octanoyl-[acp] + Malonyl-[acyl-carrier protein] => 3-Oxodecanoyl-[acp]. Octanoyl-[acp] + Malonyl-[acyl-carrier protein] <=> 3-Oxodecanoyl-[acp] + CO2 + Acyl-carrier protein (R04960, EC 2.3.1.179). Catalysed by 3-oxoacyl-[acyl-carrier-protein] synthase II: fabF.
14. 3-Oxodecanoyl-[acp] <=> (3R)-3-Hydroxydecanoyl-[acyl-carrier protein]. (3R)-3-Hydroxydecanoyl-[acyl-carrier protein] + NADP+ <=> 3-Oxodecanoyl-[acp] + NADPH (R04534, EC 1.1.1.100). Catalysed by 3-oxoacyl-[acyl-carrier protein] reductase: fabG, K9M52_17075, K9M52_17975.
15. (3R)-3-Hydroxydecanoyl-[acyl-carrier protein] <=> trans-Dec-2-enoyl-[acp]. (3R)-3-Hydroxydecanoyl-[acyl-carrier protein] <=> trans-Dec-2-enoyl-[acp] + H2O (R04535, EC 4.2.1.59). Catalysed by UDP-3-O-[3-hydroxymyristoyl] N-acetylglucosamine deacetylase / 3-hydroxyacyl-[acyl-carrier-protein] dehydratase: K9M52_12535.
16. trans-Dec-2-enoyl-[acp] <=> Decanoyl-[acp]. Decanoyl-[acp] + NAD+ <=> trans-Dec-2-enoyl-[acp] + NADH + H+ (R04961, EC 1.3.1.9). Catalysed by enoyl-[acyl-carrier protein] reductase I: K9M52_10580. Alternatively: Decanoyl-[acp] + NADP+ <=> trans-Dec-2-enoyl-[acp] + NADPH + H+ (R04962, EC 1.3.1.10). Catalysed by enoyl-[acyl-carrier protein] reductase I: K9M52_10580.
17. Decanoyl-[acp] + Malonyl-[acyl-carrier protein] => 3-Oxododecanoyl-[acp]. Decanoyl-[acp] + Malonyl-[acyl-carrier protein] <=> 3-Oxododecanoyl-[acp] + CO2 + Acyl-carrier protein (R04963, EC 2.3.1.179). Catalysed by 3-oxoacyl-[acyl-carrier-protein] synthase II: fabF.
18. 3-Oxododecanoyl-[acp] <=> (3R)-3-Hydroxydodecanoyl-[acyl-carrier protein]. (3R)-3-Hydroxydodecanoyl-[acyl-carrier protein] + NADP+ <=> 3-Oxododecanoyl-[acp] + NADPH + H+ (R04964, EC 1.1.1.100). Catalysed by 3-oxoacyl-[acyl-carrier protein] reductase: fabG, K9M52_17075, K9M52_17975.
19. (3R)-3-Hydroxydodecanoyl-[acyl-carrier protein] <=> trans-Dodec-2-enoyl-[acp]. (3R)-3-Hydroxydodecanoyl-[acyl-carrier protein] <=> trans-Dodec-2-enoyl-[acp] + H2O (R04965, EC 4.2.1.59). Catalysed by UDP-3-O-[3-hydroxymyristoyl] N-acetylglucosamine deacetylase / 3-hydroxyacyl-[acyl-carrier-protein] dehydratase: K9M52_12535.
20. trans-Dodec-2-enoyl-[acp] <=> Dodecanoyl-[acyl-carrier protein]. Dodecanoyl-[acyl-carrier protein] + NAD+ <=> trans-Dodec-2-enoyl-[acp] + NADH + H+ (R04724, EC 1.3.1.9). Catalysed by enoyl-[acyl-carrier protein] reductase I: K9M52_10580. Alternatively: Dodecanoyl-[acyl-carrier protein] + NADP+ <=> trans-Dodec-2-enoyl-[acp] + NADPH + H+ (R04725, EC 1.3.1.10). Catalysed by enoyl-[acyl-carrier protein] reductase I: K9M52_10580.
21. Dodecanoyl-[acyl-carrier protein] + Malonyl-[acyl-carrier protein] => 3-Oxotetradecanoyl-[acp]. Dodecanoyl-[acyl-carrier protein] + Malonyl-[acyl-carrier protein] <=> 3-Oxotetradecanoyl-[acp] + CO2 + Acyl-carrier protein (R04726, EC 2.3.1.179). Catalysed by 3-oxoacyl-[acyl-carrier-protein] synthase II: fabF.
22. 3-Oxotetradecanoyl-[acp] <=> (3R)-3-Hydroxytetradecanoyl-[acyl-carrier protein]. (3R)-3-Hydroxytetradecanoyl-[acyl-carrier protein] + NADP+ <=> 3-Oxotetradecanoyl-[acp] + NADPH + H+ (R04566, EC 1.1.1.100). Catalysed by 3-oxoacyl-[acyl-carrier protein] reductase: fabG, K9M52_17075, K9M52_17975.
23. (3R)-3-Hydroxytetradecanoyl-[acyl-carrier protein] <=> trans-Tetradec-2-enoyl-[acp]. (3R)-3-Hydroxytetradecanoyl-[acyl-carrier protein] <=> trans-Tetradec-2-enoyl-[acp] + H2O (R04568, EC 4.2.1.59). Catalysed by UDP-3-O-[3-hydroxymyristoyl] N-acetylglucosamine deacetylase / 3-hydroxyacyl-[acyl-carrier-protein] dehydratase: K9M52_12535.
24. trans-Tetradec-2-enoyl-[acp] <=> Tetradecanoyl-[acp]. Tetradecanoyl-[acp] + NAD+ <=> trans-Tetradec-2-enoyl-[acp] + NADH + H+ (R04966, EC 1.3.1.9). Catalysed by enoyl-[acyl-carrier protein] reductase I: K9M52_10580. Alternatively: Tetradecanoyl-[acp] + NADP+ <=> trans-Tetradec-2-enoyl-[acp] + NADPH + H+ (R04967, EC 1.3.1.10). Catalysed by enoyl-[acyl-carrier protein] reductase I: K9M52_10580.
25. Tetradecanoyl-[acp] + Malonyl-[acyl-carrier protein] => 3-Oxohexadecanoyl-[acp]. Tetradecanoyl-[acp] + Malonyl-[acyl-carrier protein] <=> 3-Oxohexadecanoyl-[acp] + CO2 + Acyl-carrier protein (R04968, EC 2.3.1.179). Catalysed by 3-oxoacyl-[acyl-carrier-protein] synthase II: fabF.
26. 3-Oxohexadecanoyl-[acp] <=> (3R)-3-Hydroxypalmitoyl-[acyl-carrier protein]. (3R)-3-Hydroxypalmitoyl-[acyl-carrier protein] + NADP+ <=> 3-Oxohexadecanoyl-[acp] + NADPH + H+ (R04543, EC 1.1.1.100). Catalysed by 3-oxoacyl-[acyl-carrier protein] reductase: fabG, K9M52_17075, K9M52_17975.
27. (3R)-3-Hydroxypalmitoyl-[acyl-carrier protein] <=> trans-Hexadec-2-enoyl-[acp]. (3R)-3-Hydroxypalmitoyl-[acyl-carrier protein] <=> trans-Hexadec-2-enoyl-[acp] + H2O (R04544, EC 4.2.1.59). Catalysed by UDP-3-O-[3-hydroxymyristoyl] N-acetylglucosamine deacetylase / 3-hydroxyacyl-[acyl-carrier-protein] dehydratase: K9M52_12535.
28. trans-Hexadec-2-enoyl-[acp] <=> Hexadecanoyl-[acp]. Hexadecanoyl-[acp] + NAD+ <=> trans-Hexadec-2-enoyl-[acp] + NADH + H+ (R04969, EC 1.3.1.9). Catalysed by enoyl-[acyl-carrier protein] reductase I: K9M52_10580. Alternatively: Hexadecanoyl-[acp] + NADP+ <=> trans-Hexadec-2-enoyl-[acp] + NADPH + H+ (R04970, EC 1.3.1.10). Catalysed by enoyl-[acyl-carrier protein] reductase I: K9M52_10580.

Fatty acid biosynthesis, initiation (module M00082, complete in this genome)
1. Acetyl-CoA <=> Malonyl-CoA. ATP + Acetyl-CoA + HCO3- <=> ADP + Orthophosphate + Malonyl-CoA (R00742, EC 6.4.1.2). Catalysed by acetyl-CoA carboxylase, biotin carboxylase subunit: accC (K9M52_12590); acetyl-CoA carboxylase carboxyl transferase subunit alpha: K9M52_17600; acetyl-CoA carboxylase carboxyl transferase subunit beta: accD (K9M52_14330); acetyl-CoA carboxylase biotin carboxyl carrier protein: accB (K9M52_12585).
2. Malonyl-CoA => Malonyl-[acyl-carrier protein]. Malonyl-CoA + Acyl-carrier protein <=> CoA + Malonyl-[acyl-carrier protein] (R01626, EC 2.3.1.39). Catalysed by [acyl-carrier-protein] S-malonyltransferase: fabD (K9M52_09570).
3. From the substrate of step 1: Acetyl-CoA => Acetyl-[acyl-carrier protein]. Reaction R01624. No gene is listed for this step.
4. Acetyl-[acyl-carrier protein] + Malonyl-[acyl-carrier protein] => Acetoacetyl-[acp]. Reaction R04355 (fabF), as in step 1 of module M00083.
  Alternative to steps 3-4: Acetyl-CoA + Malonyl-[acyl-carrier protein] => Acetoacetyl-[acp]. Acetyl-CoA + Malonyl-[acyl-carrier protein] <=> Acetoacetyl-[acp] + CoA + CO2 (R10707, EC 2.3.1.180). Catalysed by 3-oxoacyl-[acyl-carrier-protein] synthase III: K9M52_12265.

Further reactions
  Hexadecanoic acid => Palmitoyl-CoA. ATP + Hexadecanoic acid + CoA <=> AMP + Palmitoyl-CoA + Diphosphate (R01280, EC 6.2.1.3). Catalysed by long-chain-fatty-acid---CoA ligase: K9M52_09290.
  Acyl-[acyl-carrier protein] + Malonyl-[acyl-carrier protein] => 3-Oxoacyl-[acyl-carrier protein]. Acyl-[acyl-carrier protein] + Malonyl-[acyl-carrier protein] <=> 3-Oxoacyl-[acyl-carrier protein] + CO2 + Acyl-carrier protein (R02768, EC 2.3.1.179). Catalysed by 3-oxoacyl-[acyl-carrier-protein] synthase II: fabF.
  3-Oxoacyl-[acyl-carrier protein] <=> (3R)-3-Hydroxyacyl-[acyl-carrier protein]. (3R)-3-Hydroxyacyl-[acyl-carrier protein] + NADP+ <=> 3-Oxoacyl-[acyl-carrier protein] + NADPH + H+ (R02767, EC 1.1.1.100). Catalysed by 3-oxoacyl-[acyl-carrier protein] reductase: fabG, K9M52_17075, K9M52_17975.
  (3R)-3-Hydroxyacyl-[acyl-carrier protein] <=> trans-2,3-Dehydroacyl-[acyl-carrier protein]. (3R)-3-Hydroxyacyl-[acyl-carrier protein] <=> trans-2,3-Dehydroacyl-[acyl-carrier protein] + H2O (R10208, EC 4.2.1.59). Catalysed by UDP-3-O-[3-hydroxymyristoyl] N-acetylglucosamine deacetylase / 3-hydroxyacyl-[acyl-carrier-protein] dehydratase: K9M52_12535.
  trans-2,3-Dehydroacyl-[acyl-carrier protein] <=> Acyl-[acyl-carrier protein]. Acyl-[acyl-carrier protein] + NAD+ <=> trans-2,3-Dehydroacyl-[acyl-carrier protein] + NADH + H+ (R01403, EC 1.3.1.9). Catalysed by enoyl-[acyl-carrier protein] reductase I: K9M52_10580.
  trans-2,3-Dehydroacyl-[acyl-carrier protein] <=> Acyl-[acyl-carrier protein]. Acyl-[acyl-carrier protein] + NADP+ <=> trans-2,3-Dehydroacyl-[acyl-carrier protein] + NADPH + H+ (R01404, EC 1.3.1.10). Catalysed by enoyl-[acyl-carrier protein] reductase I: K9M52_10580.
  Hexadecanoyl-[acp] + Malonyl-[acyl-carrier protein] => 3-Oxostearoyl-[acp]. Hexadecanoyl-[acp] + Malonyl-[acyl-carrier protein] <=> 3-Oxostearoyl-[acp] + Acyl-carrier protein + CO2 (R07762, EC 2.3.1.179). Catalysed by 3-oxoacyl-[acyl-carrier-protein] synthase II: fabF.
  3-Oxostearoyl-[acp] <=> (3R)-3-Hydroxyoctadecanoyl-[acyl-carrier protein]. 3-Oxostearoyl-[acp] + NADPH + H+ <=> (3R)-3-Hydroxyoctadecanoyl-[acyl-carrier protein] + NADP+ (R07763, EC 1.1.1.100). Catalysed by 3-oxoacyl-[acyl-carrier protein] reductase: fabG, K9M52_17075, K9M52_17975.
  (2E)-Octadecenoyl-[acp] <=> Octadecanoyl-[acyl-carrier protein]. (2E)-Octadecenoyl-[acp] + NADH + H+ <=> Octadecanoyl-[acyl-carrier protein] + NAD+ (R07765, EC 1.3.1.9). Catalysed by enoyl-[acyl-carrier protein] reductase I: K9M52_10580.
  Long-chain fatty acid => Long-chain acyl-CoA. ATP + Long-chain fatty acid + CoA <=> AMP + Diphosphate + Long-chain acyl-CoA (R00390, EC 6.2.1.3). Catalysed by long-chain-fatty-acid---CoA ligase: K9M52_09290.

Other genes on the map
  K9M52_08950: acyl carrier protein [K02078]

Modules complete in this genome
  beta-Oxidation, acyl-CoA synthesis (M00086)
  Fatty acid biosynthesis, initiation (M00082)
  Fatty acid biosynthesis, elongation (M00083)
